Pathway: Ribosome - Lacinutrix sp. Bg11-31
KEGG pathway laci03010
Organism: Lacinutrix sp. Bg11-31 (Prokaryotes > Bacteria > Bacteroidota > Lacinutrix)
Derived from the reference map by orthology, which does not show that the pathway is active here.
Class: Genetic Information Processing > Translation

Genes
- CW733_07485: 16S ribosomal RNA [K01977]
- CW733_16350: 16S ribosomal RNA [K01977]
- CW733_07470: 23S ribosomal RNA [K01980]
- CW733_16365: 23S ribosomal RNA [K01980]
- rrf (CW733_07465): 5S ribosomal RNA [K01985]
- rrf (CW733_16370): 5S ribosomal RNA [K01985]
- CW733_05610: 30S ribosomal protein S1 [K02945]
- rpsB (CW733_14375): 30S ribosomal protein S2 [K02967]
- CW733_09380: 30S ribosomal protein S3 [K02982]
- CW733_09285: 30S ribosomal protein S4 [K02986]
- CW733_09325: 30S ribosomal protein S5 [K02988]
- CW733_02485: 30S ribosomal protein S6 [K02990]
- CW733_09425: 30S ribosomal protein S7 [K02992]
- CW733_09340: 30S ribosomal protein S8 [K02994]
- CW733_14380: 30S ribosomal protein S9 [K02996]
- CW733_09415: 30S ribosomal protein S10 [K02946]
- CW733_09290: 30S ribosomal protein S11 [K02948]
- CW733_09430: 30S ribosomal protein S12 [K02950]
- CW733_09295: 30S ribosomal protein S13 [K02952]
- CW733_09345: 30S ribosomal protein S14 [K02954]
- CW733_09805: 30S ribosomal protein S15 [K02956]
- CW733_10845: 30S ribosomal protein S16 [K02959]
- CW733_09365: 30S ribosomal protein S17 [K02961]
- rpsR (CW733_02490): 30S ribosomal protein S18 [K02963]
- CW733_09390: 30S ribosomal protein S19 [K02965]
- CW733_08890: 30S ribosomal protein S20 [K02968]
- CW733_14860: 30S ribosomal protein S21 [K02970]
- CW733_08325: 30S ribosomal protein THX [K19033]
- CW733_01240: 50S ribosomal protein L1 [K02863]
- CW733_09395: 50S ribosomal protein L2 [K02886]
- CW733_09410: 50S ribosomal protein L3 [K02906]
- CW733_09405: 50S ribosomal protein L4 [K02926]
- CW733_09350: 50S ribosomal protein L5 [K02931]
- CW733_09335: 50S ribosomal protein L6 [K02933]
- CW733_02495: 50S ribosomal protein L9 [K02939]
- CW733_01245: 50S ribosomal protein L10 [K02864]
- rplK (CW733_01235): 50S ribosomal protein L11 [K02867]
- CW733_01250: 50S ribosomal protein L7/L12 [K02935]
- CW733_14385: 50S ribosomal protein L13 [K02871]
- CW733_09360: 50S ribosomal protein L14 [K02874]
- CW733_09315: 50S ribosomal protein L15 [K02876]
- CW733_09375: 50S ribosomal protein L16 [K02878]
- CW733_09275: 50S ribosomal protein L17 [K02879]
- CW733_09330: 50S ribosomal protein L18 [K02881]
- CW733_07425: 50S ribosomal protein L19 [K02884]
- CW733_07505: 50S ribosomal protein L20 [K02887]
- rplU (CW733_13930): 50S ribosomal protein L21 [K02888]
- CW733_09385: 50S ribosomal protein L22 [K02890]
- CW733_09400: 50S ribosomal protein L23 [K02892]
- CW733_09355: 50S ribosomal protein L24 [K02895]
- CW733_11310: 50S ribosomal protein L25 [K02897]
- CW733_13935: 50S ribosomal protein L27 [K02899]
- CW733_08550: 50S ribosomal protein L28 [K02902]
- CW733_09370: 50S ribosomal protein L29 [K02904]
- CW733_09320: 50S ribosomal protein L30 [K02907]
- CW733_02170: type B 50S ribosomal protein L31 [K02909]
- rpmF (CW733_13150): 50S ribosomal protein L32 [K02911]
- rpmG (CW733_08545): 50S ribosomal protein L33 [K02913]
- CW733_02235: 50S ribosomal protein L34 [K02914]
- CW733_07500: 50S ribosomal protein L35 [K02916]
- CW733_09300: 50S ribosomal protein L36 [K02919]
